Histidine metabolism - Enterobacter roggenkampii DSM 16690
KEGG pathway ern00340
Organism: Enterobacter roggenkampii DSM 16690 (Prokaryotes > Bacteria > Enterobacteria > Enterobacter)
Projected from a reference pathway through KEGG orthologs, so not all of it need apply to this organism.
Class: Metabolism > Amino acid metabolism

Histidine biosynthesis, PRPP => histidine (module M00026, complete in this genome):
1. 5-Phospho-alpha-D-ribose 1-diphosphate <=> 1-(5-Phospho-D-ribosyl)-ATP. 1-(5-Phospho-D-ribosyl)-ATP + Diphosphate <=> ATP + 5-Phospho-alpha-D-ribose 1-diphosphate (R01071, EC 2.4.2.17). Catalysed by ATP phosphoribosyltransferase: BFV67_14065.
2. 1-(5-Phospho-D-ribosyl)-ATP => Phosphoribosyl-AMP. 1-(5-Phospho-D-ribosyl)-ATP + H2O <=> Phosphoribosyl-AMP + Diphosphate (R04035, EC 3.6.1.31). Catalysed by phosphoribosyl-AMP cyclohydrolase / phosphoribosyl-ATP pyrophosphohydrolase: BFV67_14100.
3. Phosphoribosyl-AMP => 5-(5-Phospho-D-ribosylaminoformimino)-1-(5-phosphoribosyl)-imidazole-4-carboxamide. Phosphoribosyl-AMP + H2O <=> 5-(5-Phospho-D-ribosylaminoformimino)-1-(5-phosphoribosyl)-imidazole-4-carboxamide (R04037, EC 3.5.4.19). Catalysed by phosphoribosyl-AMP cyclohydrolase / phosphoribosyl-ATP pyrophosphohydrolase: BFV67_14100.
4. 5-(5-Phospho-D-ribosylaminoformimino)-1-(5-phosphoribosyl)-imidazole-4-carboxamide <=> N-(5'-Phospho-D-1'-ribulosylformimino)-5-amino-1-(5''-phospho-D-ribosyl)-4-imidazolecarboxamide (R04640, EC 5.3.1.16). Catalysed by phosphoribosylformimino-5-aminoimidazole carboxamide ribotide isomerase: BFV67_14090.
5. N-(5'-Phospho-D-1'-ribulosylformimino)-5-amino-1-(5''-phospho-D-ribosyl)-4-imidazolecarboxamide => D-erythro-1-(Imidazol-4-yl)glycerol 3-phosphate. N-(5'-Phospho-D-1'-ribulosylformimino)-5-amino-1-(5''-phospho-D-ribosyl)-4-imidazolecarboxamide + L-Glutamine <=> D-erythro-1-(Imidazol-4-yl)glycerol 3-phosphate + 1-(5'-Phosphoribosyl)-5-amino-4-imidazolecarboxamide + L-Glutamate (R04558, EC 4.3.2.10). Catalysed by imidazole glycerol-phosphate synthase subunit HisF: BFV67_14095; imidazole glycerol-phosphate synthase subunit HisH: BFV67_14085.
6. D-erythro-1-(Imidazol-4-yl)glycerol 3-phosphate => 3-(Imidazol-4-yl)-2-oxopropyl phosphate. D-erythro-1-(Imidazol-4-yl)glycerol 3-phosphate <=> 3-(Imidazol-4-yl)-2-oxopropyl phosphate + H2O (R03457, EC 4.2.1.19). Catalysed by imidazoleglycerol-phosphate dehydratase / histidinol-phosphatase: BFV67_14080.
7. 3-(Imidazol-4-yl)-2-oxopropyl phosphate <=> L-Histidinol phosphate. L-Histidinol phosphate + 2-Oxoglutarate <=> 3-(Imidazol-4-yl)-2-oxopropyl phosphate + L-Glutamate (R03243, EC 2.6.1.9). Catalysed by histidinol-phosphate aminotransferase: BFV67_14075.
8. L-Histidinol phosphate => L-Histidinol. L-Histidinol phosphate + H2O <=> L-Histidinol + Orthophosphate (R03013, EC 3.1.3.15). Catalysed by imidazoleglycerol-phosphate dehydratase / histidinol-phosphatase: BFV67_14080.
9. L-Histidinol => L-Histidinal. L-Histidinol + NAD+ <=> L-Histidinal + NADH + H+ (R03012, EC 1.1.1.23). Catalysed by histidinol dehydrogenase: BFV67_14070.
10. L-Histidinal => L-Histidine. L-Histidinal + H2O + NAD+ <=> L-Histidine + NADH + H+ (R01163, EC 1.1.1.23). Catalysed by histidinol dehydrogenase: BFV67_14070.

Histidine degradation, histidine => N-formiminoglutamate => glutamate (module M00045, complete in this genome):
1. L-Histidine => Urocanate. L-Histidine <=> Urocanate + Ammonia (R01168, EC 4.3.1.3). Catalysed by histidine ammonia-lyase: BFV67_06270.
2. Urocanate => 4-Imidazolone-5-propanoate. 4-Imidazolone-5-propanoate <=> Urocanate + H2O (R02914, EC 4.2.1.49). Catalysed by urocanate hydratase: BFV67_06265.
3. 4-Imidazolone-5-propanoate => N-Formimino-L-glutamate. 4-Imidazolone-5-propanoate + H2O <=> N-Formimino-L-glutamate (R02288, EC 3.5.2.7). Catalysed by imidazolonepropionase: BFV67_06250.
4. N-Formimino-L-glutamate => N-Formyl-L-glutamate. Reaction R02286. No gene is listed for this step.
5. N-Formyl-L-glutamate => L-Glutamate. Reaction R00525. No gene is listed for this step.
- Alternative to steps 4-5: N-Formimino-L-glutamate => L-Glutamate. N-Formimino-L-glutamate + H2O <=> L-Glutamate + Formamide (R02285, EC 3.5.3.8). Catalysed by formiminoglutamase: BFV67_06255.

Further reactions:
- L-Glutamate + L-Cysteine => gamma-L-Glutamyl-L-cysteine. ATP + L-Glutamate + L-Cysteine <=> ADP + Orthophosphate + gamma-L-Glutamyl-L-cysteine (R00894, EC 6.3.2.2). Catalysed by glutamate---cysteine ligase: BFV67_17150.
- Imidazole-4-acetaldehyde => Imidazole-4-acetate. Imidazole-4-acetaldehyde + NAD+ + H2O <=> Imidazole-4-acetate + NADH + H+ (R04065, EC 1.2.1.3). Catalysed by aldehyde dehydrogenase (NAD+): BFV67_02710.

Modules complete in this genome:
- Histidine biosynthesis, PRPP => histidine (M00026)
- Histidine degradation, histidine => N-formiminoglutamate => glutamate (M00045)
